Organism: Hordeum vulgare
Source: MapMan bin assignment (PLAZA 5.0)

Genes assigned to this bin (2):
- Horvu_MOREX_6H01G414700
- Horvu_MOREX_2H01G621300

MapMan bin: Multi-process regulation > TOR (Target Of Rapamycin) signalling > protein kinase (YAK1)
Identifier: 27.10.3
Parent bin: Multi-process regulation > TOR (Target Of Rapamycin) signalling
